Pathway: Carbon fixation in photosynthetic organisms - Georhizobium profundi
KEGG pathway abaw00710
Organism: Georhizobium profundi (Prokaryotes > Bacteria > Alphaproteobacteria > Georhizobium)
The steps and any description are KEGG's general ones. This genome's genes are matched to them by orthology.
Class: Metabolism > Energy metabolism

## CAM (Crassulacean acid metabolism), light (module M00169, complete in this genome)
(1) (S)-Malate <=> Pyruvate + CO2. (S)-Malate + NADP+ <=> Pyruvate + CO2 + NADPH + H+ (R00216, EC 1.1.1.40). Catalysed by malate dehydrogenase (oxaloacetate-decarboxylating)(NADP+): D5400_00345, D5400_10945.
(2) Pyruvate => Phosphoenolpyruvate. ATP + Pyruvate + Orthophosphate <=> AMP + Phosphoenolpyruvate + Diphosphate (R00206, EC 2.7.9.1). Catalysed by pyruvate, orthophosphate dikinase: D5400_17200.

## Reductive pentose phosphate cycle (Calvin cycle) (module M00165, partly present)
(1) CO2 + D-Ribulose 1,5-bisphosphate => 3-Phospho-D-glycerate. Reaction R00024. No gene is listed for this step.
(2) 3-Phospho-D-glycerate => 3-Phospho-D-glyceroyl phosphate. ATP + 3-Phospho-D-glycerate <=> ADP + 3-Phospho-D-glyceroyl phosphate (R01512, EC 2.7.2.3). Catalysed by phosphoglycerate kinase: D5400_19390.
(3) 3-Phospho-D-glyceroyl phosphate => D-Glyceraldehyde 3-phosphate. D-Glyceraldehyde 3-phosphate + Orthophosphate + NAD+ <=> 3-Phospho-D-glyceroyl phosphate + NADH + H+ (R01061, EC 1.2.1.12). Catalysed by glyceraldehyde 3-phosphate dehydrogenase (phosphorylating): gap (D5400_19380).
(4) D-Glyceraldehyde 3-phosphate <=> Glycerone phosphate (R01015, EC 5.3.1.1). Catalysed by triosephosphate isomerase (TIM): D5400_13475.
(5) D-Glyceraldehyde 3-phosphate + Glycerone phosphate => D-Fructose 1,6-bisphosphate. D-Fructose 1,6-bisphosphate <=> Glycerone phosphate + D-Glyceraldehyde 3-phosphate (R01068, EC 4.1.2.13). Catalysed by fructose-bisphosphate aldolase, class I: D5400_19395.
(6) D-Fructose 1,6-bisphosphate => D-Fructose 6-phosphate. D-Fructose 1,6-bisphosphate + H2O <=> D-Fructose 6-phosphate + Orthophosphate (R00762, EC 3.1.3.11). Catalysed by fructose-1,6-bisphosphatase I: D5400_14765.
(7) D-Fructose 6-phosphate + D-Glyceraldehyde 3-phosphate <=> D-Erythrose 4-phosphate + D-Xylulose 5-phosphate (R01067, EC 2.2.1.1). Catalysed by transketolase: tkt (D5400_19375).
(8) D-Erythrose 4-phosphate + Glycerone phosphate => Sedoheptulose 1,7-bisphosphate. Sedoheptulose 1,7-bisphosphate <=> Glycerone phosphate + D-Erythrose 4-phosphate (R01829, EC 4.1.2.13). Catalysed by fructose-bisphosphate aldolase, class I: D5400_19395.
(9) From the product of step 7: D-Erythrose 4-phosphate + D-Fructose 6-phosphate => Sedoheptulose 7-phosphate + D-Glyceraldehyde 3-phosphate. Sedoheptulose 7-phosphate + D-Glyceraldehyde 3-phosphate <=> D-Erythrose 4-phosphate + D-Fructose 6-phosphate (R08575, EC 2.2.1.2). Catalysed by transaldolase: fsa (D5400_03380).
(10) From the product of step 8: Sedoheptulose 1,7-bisphosphate => Sedoheptulose 7-phosphate. Reaction R01845. No gene is listed for this step.
(11) Sedoheptulose 7-phosphate + D-Glyceraldehyde 3-phosphate <=> D-Ribose 5-phosphate + D-Xylulose 5-phosphate (R01641, EC 2.2.1.1). Catalysed by transketolase: tkt.
(12) D-Ribose 5-phosphate <=> D-Ribulose 5-phosphate (R01056, EC 5.3.1.6). Catalysed by ribose 5-phosphate isomerase A: rpiA (D5400_11390); ribose 5-phosphate isomerase B: rpiB (D5400_18420).
(13) From the product of step 11: D-Xylulose 5-phosphate => D-Ribulose 5-phosphate. D-Ribulose 5-phosphate <=> D-Xylulose 5-phosphate (R01529, EC 5.1.3.1). Catalysed by ribulose-phosphate 3-epimerase: D5400_11235.
(14) D-Ribulose 5-phosphate => D-Ribulose 1,5-bisphosphate. Reaction R01523. No gene is listed for this step.

## Further reactions
Oxaloacetate => (S)-Malate. (S)-Malate + NAD+ <=> Oxaloacetate + NADH + H+ (R00342, EC 1.1.1.37). Catalysed by malate dehydrogenase: mdh (D5400_03275).
Oxaloacetate => Phosphoenolpyruvate. ATP + Oxaloacetate <=> ADP + Phosphoenolpyruvate + CO2 (R00341, EC 4.1.1.49). Catalysed by phosphoenolpyruvate carboxykinase (ATP): D5400_02490.

## Modules complete in this genome
CAM (Crassulacean acid metabolism), light (M00169)
